Pathway: Fatty acid biosynthesis - Candidatus Paracaedimonas acanthamoebae
KEGG pathway caq00061
Organism: Candidatus Paracaedimonas acanthamoebae (Prokaryotes > Bacteria > Alphaproteobacteria > Paracaedimonas)
The steps and any description are KEGG's general ones. This genome's genes are matched to them by orthology.
Class: Metabolism > Lipid metabolism

[Fatty acid biosynthesis, elongation (module M00083, complete in this genome)]
(1) Acetyl-[acyl-carrier protein] + Malonyl-[acyl-carrier protein] => Acetoacetyl-[acp]. Acetyl-[acyl-carrier protein] + Malonyl-[acyl-carrier protein] <=> Acetoacetyl-[acp] + CO2 + Acyl-carrier protein (R04355, EC 2.3.1.179). Catalysed by 3-oxoacyl-[acyl-carrier-protein] synthase II: IM40_01160.
(2) Acetoacetyl-[acp] <=> (3R)-3-Hydroxybutanoyl-[acyl-carrier protein]. (3R)-3-Hydroxybutanoyl-[acyl-carrier protein] + NADP+ <=> Acetoacetyl-[acp] + NADPH + H+ (R04533, EC 1.1.1.100). Catalysed by 3-oxoacyl-[acyl-carrier protein] reductase: IM40_01150.
(3) (3R)-3-Hydroxybutanoyl-[acyl-carrier protein] <=> But-2-enoyl-[acyl-carrier protein]. (3R)-3-Hydroxybutanoyl-[acyl-carrier protein] <=> But-2-enoyl-[acyl-carrier protein] + H2O (R04428, EC 4.2.1.59). Catalysed by 3-hydroxyacyl-[acyl-carrier-protein] dehydratase: IM40_07715.
(4) But-2-enoyl-[acyl-carrier protein] <=> Butyryl-[acp]. Butyryl-[acp] + NAD+ <=> But-2-enoyl-[acyl-carrier protein] + NADH + H+ (R04429, EC 1.3.1.9). Catalysed by enoyl-[acyl-carrier protein] reductase I: IM40_01805; enoyl-[acyl-carrier protein] reductase II: IM40_04635. Alternatively: Butyryl-[acp] + NADP+ <=> But-2-enoyl-[acyl-carrier protein] + NADPH + H+ (R04430, EC 1.3.1.10). Catalysed by enoyl-[acyl-carrier protein] reductase I: IM40_01805.
(5) Butyryl-[acp] + Malonyl-[acyl-carrier protein] => 3-Oxohexanoyl-[acp]. Butyryl-[acp] + Malonyl-[acyl-carrier protein] <=> 3-Oxohexanoyl-[acp] + CO2 + Acyl-carrier protein (R04952, EC 2.3.1.179). Catalysed by 3-oxoacyl-[acyl-carrier-protein] synthase II: IM40_01160.
(6) 3-Oxohexanoyl-[acp] <=> (3R)-3-Hydroxyhexanoyl-[acyl-carrier protein]. (3R)-3-Hydroxyhexanoyl-[acyl-carrier protein] + NADP+ <=> 3-Oxohexanoyl-[acp] + NADPH + H+ (R04953, EC 1.1.1.100). Catalysed by 3-oxoacyl-[acyl-carrier protein] reductase: IM40_01150.
(7) (3R)-3-Hydroxyhexanoyl-[acyl-carrier protein] <=> trans-Hex-2-enoyl-[acp]. (3R)-3-Hydroxyhexanoyl-[acyl-carrier protein] <=> trans-Hex-2-enoyl-[acp] + H2O (R04954, EC 4.2.1.59). Catalysed by 3-hydroxyacyl-[acyl-carrier-protein] dehydratase: IM40_07715.
(8) trans-Hex-2-enoyl-[acp] <=> Hexanoyl-[acp]. Hexanoyl-[acp] + NAD+ <=> trans-Hex-2-enoyl-[acp] + NADH + H+ (R04955, EC 1.3.1.9). Catalysed by enoyl-[acyl-carrier protein] reductase I: IM40_01805; enoyl-[acyl-carrier protein] reductase II: IM40_04635. Alternatively: Hexanoyl-[acp] + NADP+ <=> trans-Hex-2-enoyl-[acp] + NADPH + H+ (R04956, EC 1.3.1.10). Catalysed by enoyl-[acyl-carrier protein] reductase I: IM40_01805.
(9) Hexanoyl-[acp] + Malonyl-[acyl-carrier protein] => 3-Oxooctanoyl-[acp]. Hexanoyl-[acp] + Malonyl-[acyl-carrier protein] <=> 3-Oxooctanoyl-[acp] + CO2 + Acyl-carrier protein (R04957, EC 2.3.1.179). Catalysed by 3-oxoacyl-[acyl-carrier-protein] synthase II: IM40_01160.
(10) 3-Oxooctanoyl-[acp] <=> (3R)-3-Hydroxyoctanoyl-[acyl-carrier protein]. (3R)-3-Hydroxyoctanoyl-[acyl-carrier protein] + NADP+ <=> 3-Oxooctanoyl-[acp] + NADPH + H+ (R04536, EC 1.1.1.100). Catalysed by 3-oxoacyl-[acyl-carrier protein] reductase: IM40_01150.
(11) (3R)-3-Hydroxyoctanoyl-[acyl-carrier protein] <=> trans-Oct-2-enoyl-[acp]. (3R)-3-Hydroxyoctanoyl-[acyl-carrier protein] <=> trans-Oct-2-enoyl-[acp] + H2O (R04537, EC 4.2.1.59). Catalysed by 3-hydroxyacyl-[acyl-carrier-protein] dehydratase: IM40_07715.
(12) trans-Oct-2-enoyl-[acp] <=> Octanoyl-[acp]. Octanoyl-[acp] + NAD+ <=> trans-Oct-2-enoyl-[acp] + NADH + H+ (R04958, EC 1.3.1.9). Catalysed by enoyl-[acyl-carrier protein] reductase I: IM40_01805; enoyl-[acyl-carrier protein] reductase II: IM40_04635. Alternatively: Octanoyl-[acp] + NADP+ <=> trans-Oct-2-enoyl-[acp] + NADPH + H+ (R04959, EC 1.3.1.10). Catalysed by enoyl-[acyl-carrier protein] reductase I: IM40_01805.
(13) Octanoyl-[acp] + Malonyl-[acyl-carrier protein] => 3-Oxodecanoyl-[acp]. Octanoyl-[acp] + Malonyl-[acyl-carrier protein] <=> 3-Oxodecanoyl-[acp] + CO2 + Acyl-carrier protein (R04960, EC 2.3.1.179). Catalysed by 3-oxoacyl-[acyl-carrier-protein] synthase II: IM40_01160.
(14) 3-Oxodecanoyl-[acp] <=> (3R)-3-Hydroxydecanoyl-[acyl-carrier protein]. (3R)-3-Hydroxydecanoyl-[acyl-carrier protein] + NADP+ <=> 3-Oxodecanoyl-[acp] + NADPH (R04534, EC 1.1.1.100). Catalysed by 3-oxoacyl-[acyl-carrier protein] reductase: IM40_01150.
(15) (3R)-3-Hydroxydecanoyl-[acyl-carrier protein] <=> trans-Dec-2-enoyl-[acp]. (3R)-3-Hydroxydecanoyl-[acyl-carrier protein] <=> trans-Dec-2-enoyl-[acp] + H2O (R04535, EC 4.2.1.59). Catalysed by 3-hydroxyacyl-[acyl-carrier-protein] dehydratase: IM40_07715.
(16) trans-Dec-2-enoyl-[acp] <=> Decanoyl-[acp]. Decanoyl-[acp] + NAD+ <=> trans-Dec-2-enoyl-[acp] + NADH + H+ (R04961, EC 1.3.1.9). Catalysed by enoyl-[acyl-carrier protein] reductase I: IM40_01805; enoyl-[acyl-carrier protein] reductase II: IM40_04635. Alternatively: Decanoyl-[acp] + NADP+ <=> trans-Dec-2-enoyl-[acp] + NADPH + H+ (R04962, EC 1.3.1.10). Catalysed by enoyl-[acyl-carrier protein] reductase I: IM40_01805.
(17) Decanoyl-[acp] + Malonyl-[acyl-carrier protein] => 3-Oxododecanoyl-[acp]. Decanoyl-[acp] + Malonyl-[acyl-carrier protein] <=> 3-Oxododecanoyl-[acp] + CO2 + Acyl-carrier protein (R04963, EC 2.3.1.179). Catalysed by 3-oxoacyl-[acyl-carrier-protein] synthase II: IM40_01160.
(18) 3-Oxododecanoyl-[acp] <=> (3R)-3-Hydroxydodecanoyl-[acyl-carrier protein]. (3R)-3-Hydroxydodecanoyl-[acyl-carrier protein] + NADP+ <=> 3-Oxododecanoyl-[acp] + NADPH + H+ (R04964, EC 1.1.1.100). Catalysed by 3-oxoacyl-[acyl-carrier protein] reductase: IM40_01150.
(19) (3R)-3-Hydroxydodecanoyl-[acyl-carrier protein] <=> trans-Dodec-2-enoyl-[acp]. (3R)-3-Hydroxydodecanoyl-[acyl-carrier protein] <=> trans-Dodec-2-enoyl-[acp] + H2O (R04965, EC 4.2.1.59). Catalysed by 3-hydroxyacyl-[acyl-carrier-protein] dehydratase: IM40_07715.
(20) trans-Dodec-2-enoyl-[acp] <=> Dodecanoyl-[acyl-carrier protein]. Dodecanoyl-[acyl-carrier protein] + NAD+ <=> trans-Dodec-2-enoyl-[acp] + NADH + H+ (R04724, EC 1.3.1.9). Catalysed by enoyl-[acyl-carrier protein] reductase I: IM40_01805; enoyl-[acyl-carrier protein] reductase II: IM40_04635. Alternatively: Dodecanoyl-[acyl-carrier protein] + NADP+ <=> trans-Dodec-2-enoyl-[acp] + NADPH + H+ (R04725, EC 1.3.1.10). Catalysed by enoyl-[acyl-carrier protein] reductase I: IM40_01805.
(21) Dodecanoyl-[acyl-carrier protein] + Malonyl-[acyl-carrier protein] => 3-Oxotetradecanoyl-[acp]. Dodecanoyl-[acyl-carrier protein] + Malonyl-[acyl-carrier protein] <=> 3-Oxotetradecanoyl-[acp] + CO2 + Acyl-carrier protein (R04726, EC 2.3.1.179). Catalysed by 3-oxoacyl-[acyl-carrier-protein] synthase II: IM40_01160.
(22) 3-Oxotetradecanoyl-[acp] <=> (3R)-3-Hydroxytetradecanoyl-[acyl-carrier protein]. (3R)-3-Hydroxytetradecanoyl-[acyl-carrier protein] + NADP+ <=> 3-Oxotetradecanoyl-[acp] + NADPH + H+ (R04566, EC 1.1.1.100). Catalysed by 3-oxoacyl-[acyl-carrier protein] reductase: IM40_01150.
(23) (3R)-3-Hydroxytetradecanoyl-[acyl-carrier protein] <=> trans-Tetradec-2-enoyl-[acp]. (3R)-3-Hydroxytetradecanoyl-[acyl-carrier protein] <=> trans-Tetradec-2-enoyl-[acp] + H2O (R04568, EC 4.2.1.59). Catalysed by 3-hydroxyacyl-[acyl-carrier-protein] dehydratase: IM40_07715.
(24) trans-Tetradec-2-enoyl-[acp] <=> Tetradecanoyl-[acp]. Tetradecanoyl-[acp] + NAD+ <=> trans-Tetradec-2-enoyl-[acp] + NADH + H+ (R04966, EC 1.3.1.9). Catalysed by enoyl-[acyl-carrier protein] reductase I: IM40_01805; enoyl-[acyl-carrier protein] reductase II: IM40_04635. Alternatively: Tetradecanoyl-[acp] + NADP+ <=> trans-Tetradec-2-enoyl-[acp] + NADPH + H+ (R04967, EC 1.3.1.10). Catalysed by enoyl-[acyl-carrier protein] reductase I: IM40_01805.
(25) Tetradecanoyl-[acp] + Malonyl-[acyl-carrier protein] => 3-Oxohexadecanoyl-[acp]. Tetradecanoyl-[acp] + Malonyl-[acyl-carrier protein] <=> 3-Oxohexadecanoyl-[acp] + CO2 + Acyl-carrier protein (R04968, EC 2.3.1.179). Catalysed by 3-oxoacyl-[acyl-carrier-protein] synthase II: IM40_01160.
(26) 3-Oxohexadecanoyl-[acp] <=> (3R)-3-Hydroxypalmitoyl-[acyl-carrier protein]. (3R)-3-Hydroxypalmitoyl-[acyl-carrier protein] + NADP+ <=> 3-Oxohexadecanoyl-[acp] + NADPH + H+ (R04543, EC 1.1.1.100). Catalysed by 3-oxoacyl-[acyl-carrier protein] reductase: IM40_01150.
(27) (3R)-3-Hydroxypalmitoyl-[acyl-carrier protein] <=> trans-Hexadec-2-enoyl-[acp]. (3R)-3-Hydroxypalmitoyl-[acyl-carrier protein] <=> trans-Hexadec-2-enoyl-[acp] + H2O (R04544, EC 4.2.1.59). Catalysed by 3-hydroxyacyl-[acyl-carrier-protein] dehydratase: IM40_07715.
(28) trans-Hexadec-2-enoyl-[acp] <=> Hexadecanoyl-[acp]. Hexadecanoyl-[acp] + NAD+ <=> trans-Hexadec-2-enoyl-[acp] + NADH + H+ (R04969, EC 1.3.1.9). Catalysed by enoyl-[acyl-carrier protein] reductase I: IM40_01805; enoyl-[acyl-carrier protein] reductase II: IM40_04635. Alternatively: Hexadecanoyl-[acp] + NADP+ <=> trans-Hexadec-2-enoyl-[acp] + NADPH + H+ (R04970, EC 1.3.1.10). Catalysed by enoyl-[acyl-carrier protein] reductase I: IM40_01805.

[Fatty acid biosynthesis, initiation (module M00082, complete in this genome)]
(1) Acetyl-CoA <=> Malonyl-CoA. ATP + Acetyl-CoA + HCO3- <=> ADP + Orthophosphate + Malonyl-CoA (R00742, EC 6.4.1.2). Catalysed by acetyl-CoA carboxylase, biotin carboxylase subunit: IM40_06935; acetyl-CoA carboxylase carboxyl transferase subunit alpha: IM40_04060; acetyl-CoA carboxylase carboxyl transferase subunit beta: IM40_04300; acetyl-CoA carboxylase biotin carboxyl carrier protein: IM40_06940.
(2) Malonyl-CoA => Malonyl-[acyl-carrier protein]. Malonyl-CoA + Acyl-carrier protein <=> CoA + Malonyl-[acyl-carrier protein] (R01626, EC 2.3.1.39). Catalysed by [acyl-carrier-protein] S-malonyltransferase: IM40_01145.
(3) From the substrate of step 1: Acetyl-CoA => Acetyl-[acyl-carrier protein]. Reaction R01624. No gene is listed for this step.
(4) Acetyl-[acyl-carrier protein] + Malonyl-[acyl-carrier protein] => Acetoacetyl-[acp]. Reaction R04355 (IM40_01160), as in step 1 of module M00083.
* Alternative to steps 3-4: Acetyl-CoA + Malonyl-[acyl-carrier protein] => Acetoacetyl-[acp]. Acetyl-CoA + Malonyl-[acyl-carrier protein] <=> Acetoacetyl-[acp] + CoA + CO2 (R10707, EC 2.3.1.180). Catalysed by 3-oxoacyl-[acyl-carrier-protein] synthase III: IM40_00840.

[Further reactions]
* Hexadecanoic acid => Palmitoyl-CoA. ATP + Hexadecanoic acid + CoA <=> AMP + Palmitoyl-CoA + Diphosphate (R01280, EC 6.2.1.3). Catalysed by long-chain-fatty-acid---CoA ligase: IM40_00470.
* Acyl-[acyl-carrier protein] + Malonyl-[acyl-carrier protein] => 3-Oxoacyl-[acyl-carrier protein]. Acyl-[acyl-carrier protein] + Malonyl-[acyl-carrier protein] <=> 3-Oxoacyl-[acyl-carrier protein] + CO2 + Acyl-carrier protein (R02768, EC 2.3.1.179). Catalysed by 3-oxoacyl-[acyl-carrier-protein] synthase II: IM40_01160.
* 3-Oxoacyl-[acyl-carrier protein] <=> (3R)-3-Hydroxyacyl-[acyl-carrier protein]. (3R)-3-Hydroxyacyl-[acyl-carrier protein] + NADP+ <=> 3-Oxoacyl-[acyl-carrier protein] + NADPH + H+ (R02767, EC 1.1.1.100). Catalysed by 3-oxoacyl-[acyl-carrier protein] reductase: IM40_01150.
* (3R)-3-Hydroxyacyl-[acyl-carrier protein] <=> trans-2,3-Dehydroacyl-[acyl-carrier protein]. (3R)-3-Hydroxyacyl-[acyl-carrier protein] <=> trans-2,3-Dehydroacyl-[acyl-carrier protein] + H2O (R10208, EC 4.2.1.59). Catalysed by 3-hydroxyacyl-[acyl-carrier-protein] dehydratase: IM40_07715.
* trans-2,3-Dehydroacyl-[acyl-carrier protein] <=> Acyl-[acyl-carrier protein]. Acyl-[acyl-carrier protein] + NAD+ <=> trans-2,3-Dehydroacyl-[acyl-carrier protein] + NADH + H+ (R01403, EC 1.3.1.9). Catalysed by enoyl-[acyl-carrier protein] reductase I: IM40_01805; enoyl-[acyl-carrier protein] reductase II: IM40_04635.
* trans-2,3-Dehydroacyl-[acyl-carrier protein] <=> Acyl-[acyl-carrier protein]. Acyl-[acyl-carrier protein] + NADP+ <=> trans-2,3-Dehydroacyl-[acyl-carrier protein] + NADPH + H+ (R01404, EC 1.3.1.10). Catalysed by enoyl-[acyl-carrier protein] reductase I: IM40_01805.
* Hexadecanoyl-[acp] + Malonyl-[acyl-carrier protein] => 3-Oxostearoyl-[acp]. Hexadecanoyl-[acp] + Malonyl-[acyl-carrier protein] <=> 3-Oxostearoyl-[acp] + Acyl-carrier protein + CO2 (R07762, EC 2.3.1.179). Catalysed by 3-oxoacyl-[acyl-carrier-protein] synthase II: IM40_01160.
* 3-Oxostearoyl-[acp] <=> (3R)-3-Hydroxyoctadecanoyl-[acyl-carrier protein]. 3-Oxostearoyl-[acp] + NADPH + H+ <=> (3R)-3-Hydroxyoctadecanoyl-[acyl-carrier protein] + NADP+ (R07763, EC 1.1.1.100). Catalysed by 3-oxoacyl-[acyl-carrier protein] reductase: IM40_01150.
* (3R)-3-Hydroxyoctadecanoyl-[acyl-carrier protein] <=> (2E)-Octadecenoyl-[acp]. (3R)-3-Hydroxyoctadecanoyl-[acyl-carrier protein] <=> (2E)-Octadecenoyl-[acp] + H2O (R07764, EC 2.3.1.-, 4.2.1.-). Catalysed by 3-hydroxyacyl-[acyl-carrier-protein] dehydratase: IM40_07715.
* (2E)-Octadecenoyl-[acp] <=> Octadecanoyl-[acyl-carrier protein]. (2E)-Octadecenoyl-[acp] + NADH + H+ <=> Octadecanoyl-[acyl-carrier protein] + NAD+ (R07765, EC 1.3.1.9). Catalysed by enoyl-[acyl-carrier protein] reductase I: IM40_01805; enoyl-[acyl-carrier protein] reductase II: IM40_04635.
* Long-chain fatty acid => Long-chain acyl-CoA. ATP + Long-chain fatty acid + CoA <=> AMP + Diphosphate + Long-chain acyl-CoA (R00390, EC 6.2.1.3). Catalysed by long-chain-fatty-acid---CoA ligase: IM40_00470.

[Other genes on the map]
* IM40_01155: acyl carrier protein [K02078]

[Modules complete in this genome]
* beta-Oxidation, acyl-CoA synthesis (M00086)
* Fatty acid biosynthesis, initiation (M00082)
* Fatty acid biosynthesis, elongation (M00083)
